Lipids in Sinorhizobium meliloti 1021
Subsystem of EMBL GEMs Sinorhizobium meliloti 1021, a genome-scale metabolic model of Sinorhizobium meliloti 1021. It holds 3 reactions and 3 genes.
The model file names no subsystems; reactions are grouped by the subsystem or pathway that their identifiers have in BiGG, VMH, KEGG or MetaCyc, so a group may be only a fragment of its pathway.

1. Acetyl CoA C acyltransferase  decanoyl CoA, EC 2.3.1.16
   Acetyl-CoA + Decanoyl CoA <=> 3-Oxododecanoyl-CoA + CoA  (cytosol)

2. Acyl CoA dehydrogenase  2 methylbutnoyl CoA, EC 1.3.99.2
   O2 + 2 2-Methylbutanoyl-CoA => 2 H2O + 2 Trans-2-Methylbut-2-enoyl-CoA  (cytosol)
   Genes: NP_436387.1 or NP_437985.1

3. Acyl CoA dehydrogenase  decanoyl CoA, EC 1.1.1, 1.3.99.3
   NAD+ + Decanoyl CoA <=> Trans-Dec-2-enoyl-CoA + H+ + NADH  (cytosol)
   Genes: NP_436012.2

Genes: NP_436387.1, NP_437985.1, NP_436012.2